L-homocysteine biosynthesis in Asticcacaulis excentricus CB 48

Class: Amino-acid biosynthesis. Proteins placed by automatic annotation (unreviewed entries).

Sub-pathway: L-homocysteine from S-adenosyl-L-homocysteine
Step 1 of 1: adenosylhomocysteinase (EC 3.13.2.1). Genes: ahcY (Astex_2250, E8RMM4)
  S-adenosyl-L-homocysteine + H2O = L-homocysteine + adenosine [RHEA:21708]
